Glutathione biosynthesis in Cupriavidus agavae

Class: Sulfur metabolism. Proteins placed by automatic annotation (unreviewed entries).

Sub-pathway: glutathione from L-cysteine and L-glutamate
Step 2 of 2: glutathione synthase (EC 6.3.2.3). Genes: gshB (EV147_3187, A0A4Q7RXX8)
  gamma-L-glutamyl-L-cysteine + glycine + ATP = glutathione + ADP + phosphate + H(+) [RHEA:13557]
